Organism: Paenibacillus albus. Proteins placed by automatic annotation (unreviewed entries).

Sub-pathway: isopentenyl diphosphate from 1-deoxy-D-xylulose 5-phosphate
Step 1 of 6: 1-deoxy-D-xylulose-5-phosphate reductoisomerase (EC 1.1.1.267). Genes: dxr (EJC50_15335, A0A3Q8X5B9)
  2-C-methyl-D-erythritol 4-phosphate + NADP(+) = 1-deoxy-D-xylulose 5-phosphate + NADPH + H(+) [RHEA:13717]
Step 2 of 6: 2-C-methyl-D-erythritol 4-phosphate cytidylyltransferase (EC 2.7.7.60). Genes: ispD (EJC50_01280, A0A3S8ZYB6)
  2-C-methyl-D-erythritol 4-phosphate + CTP + H(+) = 4-CDP-2-C-methyl-D-erythritol + diphosphate [RHEA:13429]
Step 3 of 6: 4-(cytidine 5'-diphospho)-2-C-methyl-D-erythritol kinase (EC 2.7.1.148). Genes: ispE (EJC50_03845, A0A3S8ZZH4)
  4-CDP-2-C-methyl-D-erythritol + ATP = 4-CDP-2-C-methyl-D-erythritol 2-phosphate + ADP + H(+) [RHEA:18437]
Step 4 of 6: 2-C-methyl-D-erythritol 2,4-cyclodiphosphate synthase (EC 4.6.1.12). Genes: ispF (EJC50_01275, A0A3Q8X2U0)
  4-CDP-2-C-methyl-D-erythritol 2-phosphate = 2-C-methyl-D-erythritol 2,4-cyclic diphosphate + CMP [RHEA:23864]
Step 5 of 6: (E)-4-hydroxy-3-methylbut-2-enyl-diphosphate synthase (flavodoxin) (EC 1.17.7.3). Genes: ispG (EJC50_23475, A0A3Q8X7L3)
  (2E)-4-hydroxy-3-methylbut-2-enyl diphosphate + oxidized [flavodoxin] + H2O + 2 H(+) = 2-C-methyl-D-erythritol 2,4-cyclic diphosphate + reduced [flavodoxin] [RHEA:43604]
Step 6 of 6: 4-hydroxy-3-methylbut-2-enyl diphosphate reductase (EC 1.17.7.4). Genes: ispH (EJC50_11265, A0A3S9A385)
  isopentenyl diphosphate + 2 oxidized [2Fe-2S]-[ferredoxin] + H2O = (2E)-4-hydroxy-3-methylbut-2-enyl diphosphate + 2 reduced [2Fe-2S]-[ferredoxin] + 2 H(+) [RHEA:24488]
  dimethylallyl diphosphate + 2 oxidized [2Fe-2S]-[ferredoxin] + H2O = (2E)-4-hydroxy-3-methylbut-2-enyl diphosphate + 2 reduced [2Fe-2S]-[ferredoxin] + 2 H(+) [RHEA:24825]

Pathway: isopentenyl diphosphate biosynthesis via DXP pathway (isoprenoid biosynthesis) in Paenibacillus albus.
